UDP-N-acetyl-alpha-D-glucosamine biosynthesis in Mus caroli

Class: Nucleotide-sugar biosynthesis. Proteins placed by automatic annotation (unreviewed entries).

Sub-pathway: N-acetyl-alpha-D-glucosamine 1-phosphate from alpha-D-glucosamine 6-phosphate (route I)
Step 1 of 2: glucosamine-phosphate N-acetyltransferase (EC 2.3.1.4). Genes: Gnpnat1 (A0A6P5QZU7)
  D-glucosamine 6-phosphate + acetyl-CoA = N-acetyl-D-glucosamine 6-phosphate + CoA + H(+) [RHEA:10292]
Step 2 of 2: phosphoacetylglucosamine mutase (EC 5.4.2.3). Genes: Pgm3 (A0A6P7RRL3)
  N-acetyl-alpha-D-glucosamine 1-phosphate = N-acetyl-D-glucosamine 6-phosphate [RHEA:23804]

Sub-pathway: alpha-D-glucosamine 6-phosphate from D-fructose 6-phosphate
Step 1 of 1: glucosamine-6-phosphate deaminase (EC 3.5.99.6). Genes: Gnpda1 (A0A6P5NXR5), Gnpda2 (A0A6P5PP53)
  alpha-D-glucosamine 6-phosphate + H2O = beta-D-fructose 6-phosphate + NH4(+) [RHEA:12172]
Step 1 of 1: glutamine--fructose-6-phosphate transaminase (isomerizing) (EC 2.6.1.16). Genes: Gfpt1 (A0A6P5PVA5), Gfpt2 (A0A6P5QM93)
  D-fructose 6-phosphate + L-glutamine = D-glucosamine 6-phosphate + L-glutamate [RHEA:13237]
